Organism: Chloroherpeton thalassium ATCC 35110. Proteins placed by automatic annotation (unreviewed entries).

Sub-pathway: phenylpyruvate from prephenate
Step 1 of 1: prephenate dehydratase (EC 4.2.1.51). Genes: pheA (Ctha_1785, B3QTP4)
  prephenate + H(+) = 3-phenylpyruvate + CO2 + H2O [RHEA:21648]

Pathway: L-phenylalanine biosynthesis (amino-acid biosynthesis) in Chloroherpeton thalassium ATCC 35110.
